Organism: Ziziphus jujuba
Source: PlantRegMap
Method: promoter motif matches that lie in conserved elements or pass the FunTFBS conservation filter

Targets with a functional binding site (FunTFBS) (62):
LOC107404557, LOC107405660, LOC107406101, LOC107406332, LOC107406722, LOC107406729, LOC107406984, LOC107407061, LOC107410262, LOC107411014, LOC107411056, LOC107411280, LOC107411425, LOC107412503, LOC107412538, LOC107412759, LOC107413092, LOC107413122, LOC107413137, LOC107413195, LOC107413798, LOC107415358, LOC107416046, LOC107417650, LOC107418366,
LOC107418382, LOC107418737, LOC107419959, LOC107420219, LOC107420225, LOC107420880, LOC107421289, LOC107421570, LOC107421876, LOC107421888, LOC107422668, LOC107423646, LOC107423686, LOC107423690, LOC107423787, LOC107423790, LOC107424027, LOC107424112, LOC107425282, LOC107425711, LOC107426329, LOC107426494, LOC107426786, LOC107427925, LOC107428009,
LOC107428630, LOC107429252, LOC107429853, LOC107429926, LOC107429942, LOC107430320, LOC107432086, LOC107433390, LOC107433712, LOC107435087, LOC107435558, LOC107435943

Targets with a motif in a conserved element (245):
LOC107428958, LOC107432611, LOC107422670, LOC107433169, LOC107410225, LOC107432198, LOC107409425, LOC107435481, LOC107412695, LOC107420091, LOC107426551, LOC107416039, LOC107423536, LOC107411154, TRNAM-CAU, LOC107420725, LOC107415932, LOC107404545, LOC107435663, LOC107412294, LOC107425588, LOC107405398, LOC107406992, LOC107431359, LOC107435072,
LOC107405536, LOC107426844, LOC107412120, LOC107418379, LOC107406182, LOC107423576, LOC107412953, LOC107416761, LOC107417677, LOC107427154, LOC107428738, LOC107419896, LOC107421277, LOC107406081, LOC107432528, LOC107416336, LOC107415064, LOC107432938, LOC107428780, LOC107421548, LOC107424190, LOC107410819, LOC107424301, LOC107418479, LOC107432161,
LOC107411120, LOC107428829, LOC107403787, LOC107425583, LOC107432301, LOC107411058, LOC107414255, LOC107411473, LOC107429222, LOC107406601, LOC107417237, LOC107423071, LOC107414704, LOC107432345, LOC107407247, LOC107415010, LOC107423164, LOC107430060, LOC107428146, LOC107424292, LOC107414555, LOC107420912, LOC107415091, LOC107423951, LOC107407480,
LOC107420199, LOC107407203, LOC107419369, LOC107403540, LOC107404287, LOC107434634, LOC107426996, LOC107413201, LOC107414281, LOC107414644, LOC107420245, LOC107432377, LOC107426904, LOC107427351, LOC107417800, LOC107415015, LOC107425089, LOC107411095, LOC107435031, LOC107404383, LOC107410540, LOC107434912, LOC107421373, LOC107424140, LOC107404189,
LOC107422868, LOC107431185, LOC107422948, LOC107428505, LOC107428350, LOC107403942, LOC107420010, LOC107423580, LOC107413540, LOC107411908, LOC107416767, LOC107426267, LOC107417619, LOC107405772, LOC107431635, LOC107413368, LOC107420929, LOC107420453, LOC107405512, LOC107404054, LOC107424185, LOC107417835, LOC107407202, LOC107427384, LOC107432475,
LOC107410557, LOC107415948, LOC107435993, LOC107428788, LOC107422366, LOC107424316, LOC107414872, LOC107424009, LOC107431749, LOC107427761, LOC107411842, LOC107420773, LOC107432628, LOC107413917, LOC107415974, LOC107412551, LOC107435928, LOC107428762, LOC107432922, LOC107428109, LOC107435440, LOC107431955, LOC107424352, LOC107424608, LOC107424589,
LOC107430726, LOC107422611, LOC107425154, LOC107411258, LOC107415689, LOC107424155, LOC107430234, LOC107417069, LOC107427232, LOC107412495, LOC107404697, LOC107412692, LOC107426713, LOC107416335, LOC107426796, LOC107425227, LOC107432476, LOC107430777, LOC107420914, LOC107434057, LOC107416995, LOC107418223, LOC107414324, LOC107410539, LOC107431229,
LOC107417669, LOC107425966, LOC107427173, LOC107412162, LOC107434560, LOC107420570, LOC107433825, LOC107428080, LOC107421699, LOC107420960, LOC107410286, LOC107426301, TRNAN-GUU, LOC107405968, LOC107414371, LOC107416134, LOC107422448, LOC107432808, LOC107412520, LOC107415500, LOC107431750, LOC107423195, LOC107422241, LOC107414029, LOC107422282,
LOC107432017, LOC107410538, LOC107434179, LOC107421097, LOC107424606, LOC107424755, LOC107412219, LOC107404865, LOC107425802, LOC107420896, LOC107425557, LOC107426764, LOC107411930, LOC107418807, LOC107429004, LOC107428980, LOC107425903, LOC107405268, LOC107410413, LOC107434234, LOC107413702, LOC107405354, LOC107412744, LOC107431537, LOC107424501,
LOC107426186, LOC107416055, TRNAK-UUU, LOC107420539, LOC107426136, LOC107406488, LOC107418674, LOC107423392, LOC107410261, LOC107406999, LOC107414155, LOC107412298, LOC107430588, LOC107413786, LOC107420256, LOC107416870, LOC107411024, LOC107417621, LOC107406146, LOC107428081

Regulon: LOC107435141 targets
Product: ethylene-responsive transcription factor 2
